Protein biosynthesis > mRNA quality control > Exon Junction complex (EJC) > core components > helicase component eIF4A3
Aquilegia oxysepala, MapMan bin assignment (PLAZA 5.0)

Identifier: 17.3.1.1.1
Parent bin: Protein biosynthesis > mRNA quality control > Exon Junction complex (EJC) > core components

Genes assigned to this bin (2):
- Aqoxy1G01483
- Aqoxy4G00058
